Pathway: Monobactam biosynthesis - Amycolatopsis mediterranei S699
KEGG pathway amn00261
Organism: Amycolatopsis mediterranei S699 (Prokaryotes > Bacteria > Actinomycetota > Amycolatopsis)
Derived from the reference map by orthology, which does not show that the pathway is active here.
Class: Metabolism > Biosynthesis of other secondary metabolites

Monobactams are beta-lactam antibiotics containing a monocyclic beta-lactam nucleus, which is structurally different from penicillin and cephalosporin core structures with another fused ring. This diagram shows biosynthesis of nocardicin A, a naturally occurring monobactam, via the pentapeptide formed by condensation of L-4-hydroxyphenylglycine (L-pHPG), L-arginine and L-serine. Other naturally occurring monobactams are also shown but the biosynthetic pathway is not yet fully characterized. Sulfazecin and other 3-aminomonobactamic acid derivatives are derived from serine or threonine, and tabtoxinine-beta-lactam is a phytotoxin. Aztreonam, a synthetic monobactam originally isolated as SQ 26,180 from Chromobacterium violaceum, is the first clinically used monobactam.

[Reactions]
  L-4-Hydroxyphenylglycine + L-Arginine + L-Serine => Nocardicin G. 5 ATP + 3 L-4-Hydroxyphenylglycine + L-Arginine + L-Serine + H2O <=> 5 AMP + 5 Diphosphate + Nocardicin G + L-4-Hydroxyphenylglycyl-L-arginine (R10880). Catalysed by MbtH protein: RAM_15780, RAM_20570, RAM_24270, RAM_24400, RAM_25615, RAM_31990.
  L-Aspartate => 4-Phospho-L-aspartate. ATP + L-Aspartate <=> ADP + 4-Phospho-L-aspartate (R00480, EC 2.7.2.4). Catalysed by aspartate kinase: RAM_45575.
  Sulfate => Adenylyl sulfate. ATP + Sulfate <=> Diphosphate + Adenylyl sulfate (R00529, EC 2.7.7.4). Catalysed by bifunctional enzyme CysN/CysC: RAM_14455; sulfate adenylyltransferase subunit 1: RAM_34170; sulfate adenylyltransferase subunit 2: RAM_14460, RAM_34165.
  Pyruvate + L-Aspartate 4-semialdehyde => (2S,4S)-4-Hydroxy-2,3,4,5-tetrahydrodipicolinate. L-Aspartate 4-semialdehyde + Pyruvate <=> (2S,4S)-4-Hydroxy-2,3,4,5-tetrahydrodipicolinate + H2O (R10147, EC 4.3.3.7). Catalysed by 4-hydroxy-tetrahydrodipicolinate synthase: RAM_32310, RAM_38185, RAM_46040.
  (2S,4S)-4-Hydroxy-2,3,4,5-tetrahydrodipicolinate => 2,3,4,5-Tetrahydrodipicolinate. 2,3,4,5-Tetrahydrodipicolinate + NAD+ + H2O <=> (2S,4S)-4-Hydroxy-2,3,4,5-tetrahydrodipicolinate + NADH + H+ (R04198, EC 1.17.1.8). Catalysed by 4-hydroxy-tetrahydrodipicolinate reductase: RAM_32390.
  (2S,4S)-4-Hydroxy-2,3,4,5-tetrahydrodipicolinate => 2,3,4,5-Tetrahydrodipicolinate. 2,3,4,5-Tetrahydrodipicolinate + NADP+ + H2O <=> (2S,4S)-4-Hydroxy-2,3,4,5-tetrahydrodipicolinate + NADPH + H+ (R04199, EC 1.17.1.8). Catalysed by 4-hydroxy-tetrahydrodipicolinate reductase: RAM_32390.
  (S)-4-Hydroxymandelate => 4-Hydroxyphenylglyoxylate. (S)-4-Hydroxymandelate + Oxygen <=> 4-Hydroxyphenylglyoxylate + Hydrogen peroxide (R06633, EC 1.1.3.46). Catalysed by 4-hydroxymandelate oxidase: RAM_04555.

[Other genes on the map]
  RAM_45570: aspartate-semialdehyde dehydrogenase [K00133; EC 1.2.1.11]

[Compounds on the reference map, across all species]
S-Adenosyl-L-methionine; Pyruvate; L-Aspartate; Sulfate; L-Arginine; L-Serine; L-Tyrosine; L-Threonine; Adenylyl sulfate; L-Aspartate 4-semialdehyde; Isonocardicin A; 3-(4-Hydroxyphenyl)pyruvate; Nocardicin E; Nocardicin A; 4-Phospho-L-aspartate; (S)-4-Hydroxymandelate; 4-Hydroxyphenylglyoxylate; 2,3,4,5-Tetrahydrodipicolinate; N-Acetyl-L-2-amino-6-oxopimelate; L-4-Hydroxyphenylglycine; SQ 26180; Nocardicin C; Isonocardicin C; Nocardicin G; (2S,4S)-4-Hydroxy-2,3,4,5-tetrahydrodipicolinate; C20911; C20912; C20913; C20914; C20915; C20916; Tabtoxin; Tabtoxinine-beta-lactam; Isotabtoxin; Tabtoxinine-delta-lactam; N1-Acetyl-tabtoxinine-beta-lactam; Sulfazecin; MM 42842; 3alpha-Hydroxy-3-aminoacylmonobactamic acid

[Related pathways]
  Alanine, aspartate and glutamate metabolism; Glycine, serine and threonine metabolism; Lysine biosynthesis; Phenylalanine, tyrosine and tryptophan biosynthesis
